Organism: Paenactinomyces guangxiensis. Proteins placed by automatic annotation (unreviewed entries).

Member: pyridoxal 5'-phosphate synthase (glutamine hydrolyzing) (EC 4.3.3.6). Genes: pdxS (H1191_07390, A0A7W1WQC3)
  aldehydo-D-ribose 5-phosphate + D-glyceraldehyde 3-phosphate + L-glutamine = pyridoxal 5'-phosphate + L-glutamate + phosphate + 3 H2O + H(+) [RHEA:31507]
Member: pyridoxal 5'-phosphate synthase (glutamine hydrolyzing) (EC 4.3.3.6); glutaminase (EC 3.5.1.2). Genes: pdxT (H1191_07395, A0A7W1WQK6)
  aldehydo-D-ribose 5-phosphate + D-glyceraldehyde 3-phosphate + L-glutamine = pyridoxal 5'-phosphate + L-glutamate + phosphate + 3 H2O + H(+) [RHEA:31507]
  L-glutamine + H2O = L-glutamate + NH4(+) [RHEA:15889]

Pathway: pyridoxal 5'-phosphate biosynthesis (cofactor biosynthesis) in Paenactinomyces guangxiensis.
